EMBL GEMs Ktedonobacter racemifer DSM 44963 SOSP1 21: Membrane bioenergetics
Organism: Ktedonobacter racemifer DSM 44963 SOSP1 21
3 reactions and 4 genes.
The model file names no subsystems; reactions are grouped by the subsystem or pathway that their identifiers have in BiGG, VMH, KEGG or MetaCyc, so a group may be only a fragment of its pathway.

- FMN + H+ + NADPH → NADP+ + Flavin mononucleotide reduced in the cytosol. FMN reductase  NADPH dependent, no gene assigned.
- 2 H+ [cytosol] + 0.5 O2 [cytosol] + Menaquinol 7 [cytosol] → H2O [cytosol] + 2 H+ [extracellular space] + Menaquinone 7 [cytosol]. Menaquinol oxidase  71 protons, encoded by WP_007919049.1 and WP_007919050.1.
- H+ + NADH + Menaquinone 7 → NAD+ + Menaquinol 7 in the cytosol. NADH dehydrogenase  Menaquinone 7  no proton, encoded by WP_007909104.1 or WP_007918036.1.

Genes: WP_007919049.1, WP_007919050.1, WP_007909104.1, WP_007918036.1